A KEGG organism pathway
Organism: Streptomyces pristinaespiralis (Prokaryotes > Bacteria > Actinomycetota > Streptomyces)
The steps and any description are KEGG's general ones. This genome's genes are matched to them by orthology.

Reactions
Propanoyl-CoA <=> Propenoyl-CoA. Propanoyl-CoA + Oxygen <=> Propenoyl-CoA + Hydrogen peroxide (R12356, EC 1.3.3.6). Catalysed by acyl-CoA oxidase: SPRI_0322, SPRI_7031.
Propenoyl-CoA <=> 3-Hydroxypropionyl-CoA. 3-Hydroxypropionyl-CoA <=> Propenoyl-CoA + H2O (R03045, EC 4.2.1.17). Catalysed by enoyl-CoA hydratase: SPRI_2415; 3-hydroxyacyl-CoA dehydrogenase / enoyl-CoA hydratase / 3-hydroxybutyryl-CoA epimerase: SPRI_1036.
3-Oxopropanoate => Acetyl-CoA. 3-Oxopropanoate + CoA + NAD+ <=> Acetyl-CoA + CO2 + NADH + H+ (R00705, EC 1.2.1.18, 1.2.1.27). Catalysed by malonate-semialdehyde dehydrogenase (acetylating) / methylmalonate-semialdehyde dehydrogenase: SPRI_4821.
3-Oxopropanoate => Acetyl-CoA. 3-Oxopropanoate + CoA + NADP+ <=> Acetyl-CoA + CO2 + NADPH + H+ (R00706, EC 1.2.1.18). Catalysed by malonate-semialdehyde dehydrogenase (acetylating) / methylmalonate-semialdehyde dehydrogenase: SPRI_4821.
beta-Alanine <=> 3-Oxopropanoate. beta-Alanine + 2-Oxoglutarate <=> 3-Oxopropanoate + L-Glutamate (R00908, EC 2.6.1.19, 2.6.1.55). Catalysed by 4-aminobutyrate aminotransferase: SPRI_1371; 4-aminobutyrate aminotransferase / (S)-3-amino-2-methylpropionate transaminase / 5-aminovalerate transaminase: SPRI_2209; taurine---2-oxoglutarate transaminase: SPRI_3570.
beta-Alanine => Pantothenate. ATP + (R)-Pantoate + beta-Alanine <=> AMP + Diphosphate + Pantothenate (R02473, EC 6.3.2.1). Catalysed by pantoate--beta-alanine ligase: SPRI_3403.
L-Aspartate => beta-Alanine. L-Aspartate <=> beta-Alanine + CO2 (R00489, EC 4.1.1.11, 4.1.1.15). Catalysed by aspartate 1-decarboxylase: SPRI_0800; glutamate decarboxylase: SPRI_3436.
5,6-Dihydrouracil <=> 3-Ureidopropionate. 5,6-Dihydrouracil + H2O <=> 3-Ureidopropionate (R02269, EC 3.5.2.2). Catalysed by dihydropyrimidinase: SPRI_1370.
3-Ureidopropionate <=> beta-Alanine. 3-Ureidopropionate + H2O <=> beta-Alanine + CO2 + Ammonia (R00905, EC 3.5.1.6). Catalysed by beta-ureidopropionase: SPRI_1372; beta-ureidopropionase / N-carbamoyl-L-amino-acid hydrolase: SPRI_4479.
3-Aminopropanal => beta-Alanine. 3-Aminopropanal + NAD+ + H2O <=> beta-Alanine + NADH + H+ (R00904, EC 1.2.1.3). Catalysed by aldehyde dehydrogenase (NAD+): SPRI_0414, SPRI_2965, SPRI_3441, SPRI_5176, SPRI_5835, SPRI_6474.
4-Aminobutyraldehyde => 4-Aminobutanoate. 4-Aminobutyraldehyde + NAD+ + H2O <=> 4-Aminobutanoate + NADH + H+ (R02549, EC 1.2.1.3). Catalysed by aldehyde dehydrogenase (NAD+): SPRI_0414, SPRI_2965, SPRI_3441, SPRI_5176, SPRI_5835, SPRI_6474.

Name of this pathway: beta-Alanine metabolism - Streptomyces pristinaespiralis
KEGG pathway spri00410
Class: Metabolism > Metabolism of other amino acids
